One subsystem of Gut microbiome atlas model msp_1124, a genome-scale metabolic model of unclassified Lachnospiraceae (metagenomic species pangenome msp_1124): 37 reactions.
The model file names no subsystems; reactions are grouped by the subsystem or pathway that their identifiers have in BiGG, VMH, KEGG or MetaCyc, so a group may be only a fragment of its pathway.

1. UDPglucose pyrophosphohydrolase, EC 3.6.1.8, 3.6.1.9, 3.6.1.45
   H2O + UDP-glucose => Glucose-1-phosphate + UMP  (cytosol)

2. ATP:nucleoside-phosphate phosphotransferase, EC 2.7.4.4, 2.7.4.14, 2.7.4.22, 2.7.4.-
   ATP + UMP <=> ADP + UDP  (cytosol)

3. Uridine 5'-monophosphate phosphohydrolase, EC 3.1.3.5, 3.1.3.5
   H2O + UMP => Phosphate + H+ + Uridine  (cytosol)

4. ATP:uridine 5'-phosphotransferase, EC 2.7.1.48
   ATP + Uridine => ADP + UMP  (cytosol)

5. UTP:uridine 5'-phosphotransferase, EC 2.7.1.48
   UTP + Uridine => UDP + UMP  (cytosol)

6. GTP:uridine 5'-phosphotransferase, EC 2.7.1.48
   GTP + Uridine => GDP + UMP  (cytosol)

7. ITP:uridine 5'-phosphotransferase, EC 2.7.1.48
   ITP + Uridine => IDP + UMP  (cytosol)

8. Uridine:orthophosphate ribosyltransferase, EC 2.4.2.2, 2.4.2.3
   Phosphate + H+ + Uridine <=> Uracil + Ribose 1-phosphate  (cytosol)

9. deoxyuridine:orthophosphate 2-deoxy-D-ribosyltransferase, EC 2.4.2.1, 2.4.2.4, 2.4.2.23, 2.4.2.2
   Phosphate + H+ + Deoxyuridine <=> Uracil + deoxyribose-1-phosphate  (cytosol)

10. Thymidine:orthophosphate deoxyribosyltransferase, EC 2.4.2.4
   Phosphate + H+ + Thymidine <=> Thymine + deoxyribose-1-phosphate  (cytosol)

11. Cytidine:orthophosphate alpha-D-ribosyltransferase, EC 2.4.2.2
   Phosphate + H+ + Cytidine <=> Cytosine + Ribose 1-phosphate  (cytosol)

12. dGTP:uridine 5'-phosphotransferase, EC 2.7.1.48
   dGTP + Uridine => UMP + dGDP  (cytosol)

13. dUTP:uridine 5'-phosphotransferase, EC 2.7.1.48
   Uridine + dUTP => UMP + dUDP  (cytosol)

14. Cytidine-5'-monophosphate phosphohydrolase, EC 3.1.3.5, 3.1.3.5
   H2O + CMP => Phosphate + H+ + Cytidine  (cytosol)

15. ATP:cytidine 5'-phosphotransferase, EC 2.7.1.48
   ATP + Cytidine => ADP + CMP  (cytosol)

16. UTP:cytidine 5'-phosphotransferase, EC 2.7.1.48
   UTP + Cytidine => UDP + CMP  (cytosol)

17. GTP:cytidine 5'-phosphotransferase, EC 2.7.1.48
   GTP + Cytidine => GDP + CMP  (cytosol)

18. ITP:cytidine 5'-phosphotransferase, EC 2.7.1.48
   ITP + Cytidine => CMP + IDP  (cytosol)

19. dGTP:cytidine 5'-phosphotransferase, EC 2.7.1.48
   dGTP + Cytidine => CMP + dGDP  (cytosol)

20. dUTP:cytidine 5'-phosphotransferase, EC 2.7.1.48
   dUTP + Cytidine => CMP + dUDP  (cytosol)

21. ATP:CMP phosphotransferase, EC 2.7.4.14
   ATP + CMP <=> ADP + CDP  (cytosol)

22. UTP:ammonia ligase(ADP-forming), EC 6.3.4.2
   ATP + NH3 + UTP <=> ADP + Phosphate + CTP + 2 H+  (cytosol)

23. CTP pyrophosphohydrolase, EC 3.6.1.8
   H2O + CTP => PPi + CMP  (cytosol)

24. UTP:ammonia ligase(ADP-forming), EC 6.3.4.2
   H2O + ATP + L-Glutamine + UTP => ADP + Phosphate + L-Glutamate + CTP + 2 H+  (cytosol)

25. Carbon-dioxide:L-glutamine amido-ligase (ADP-forming,, EC 6.3.5.5
   H2O + 2 ATP + L-Glutamine + H2CO3 => 2 ADP + Phosphate + L-Glutamate + H+ + Carbamoylphosphate  (cytosol)

26. Carbamoyl-phosphate:L-aspartate carbamoyltransferase, EC 2.1.3.2
   L-Aspartate + Carbamoylphosphate => Phosphate + 2 H+ + N-Carbamoyl-L-aspartate  (cytosol)

27. Uridine triphosphate pyrophosphohydrolase, EC 3.6.1.8, 3.6.1.19
   H2O + UTP => PPi + UMP  (cytosol)

28. (S)-Dihydroorotate:(acceptor) oxidoreductase, EC 1.3.1.14, 1.3.99.11, 1.3.3.2
   NADH + H+ + Orotate => NAD + S-Dihydroorotate  (cytosol)

29. ATP:dTMP phosphotransferase, EC 2.7.4.12, 2.7.4.9
   ATP + dTMP <=> ADP + dTDP  (cytosol)

30. 2',3'-Cyclic UMP 3'-nucleotidohydrolase, EC 3.1.4.16
   H2O + 2',3'-Cyclic UMP => 3'-UMP  (cytosol)

31. Uridine 3'-monophosphate phosphohydrolase, EC 3.1.3.6
   H2O + 3'-UMP => Phosphate + H+ + Uridine  (cytosol)

32. 2',3'-Cyclic CMP 3'-nucleotidohydrolase, EC 3.1.4.16
   H2O + 2',3'-Cyclic CMP => 3'-CMP  (cytosol)

33. Cytidine 3'-phosphate phosphohydrolase, EC 3.1.3.6
   H2O + 3'-CMP => Phosphate + H+ + Cytidine  (cytosol)

34. Ribonucleotide reductase: UTP, EC 1.17.4.2
   UTP + trdrd => H2O + dUTP + trdox  (cytosol)

35. dUTP nucleotidohydrolase, EC 3.6.1.19, 3.6.1.23
   H2O + dUTP => PPi + dUMP  (cytosol)

36. 5'-nucleotidase (dUMP), EC 3.1.3.5, 3.1.3.5
   H2O + dUMP => Phosphate + H+ + Deoxyuridine  (cytosol)

37. ATP:deoxyuridine 5'-phosphotransferase, EC 2.7.1.21
   ATP + Deoxyuridine => ADP + dUMP  (cytosol)

Subsystem: Pyrimidine metabolism